Organism: Rhizobium oryziradicis. Proteins placed by automatic annotation (unreviewed entries).

Member: cellulose synthase (UDP-forming) (EC 2.4.1.12). Genes: BJF95_14050 (A0A1Q8ZMB1)
  [(1->4)-beta-D-glucosyl](n) + UDP-alpha-D-glucose = [(1->4)-beta-D-glucosyl](n+1) + UDP + H(+) [RHEA:19929]
Other members. Genes: BJF95_14045 (A0A1Q8ZME8)

Pathway: bacterial cellulose biosynthesis (glycan metabolism) in Rhizobium oryziradicis.
